UMP biosynthesis via salvage pathway in Alicyclobacillus tolerans

Class: Pyrimidine metabolism. Proteins placed by automatic annotation (unreviewed entries).

Sub-pathway: UMP from uracil
Step 1 of 1: uracil phosphoribosyltransferase (EC 2.4.2.9). Genes: upp (SAMN05443507_11613, A0A1M6TAH9)
  UMP + diphosphate = 5-phospho-alpha-D-ribose 1-diphosphate + uracil [RHEA:13017]
